Clusters of the STRING functional association network
Organism: Gallus gallus
Each line gives the genes, then the name.

SPR, SLC6A4, PCBD2, SLC22A3, GCH1, THL, PAH, DDC, DRD3, MAOA, TPO, TPH2, PCBD1, DBH, LRTOMT, TH, DRD4, MAOB, QDPR, GCHFR, TPH1, PTS, IL4I1, PNMT, COMT -> Catecholamine metabolic process, and Tetrahydrobiopterin metabolic process
THL, DDC, MAOA, TPO, DBH, LRTOMT, TH, MAOB, IL4I1, PNMT, COMT -> Tyrosine metabolism
MAOA, DBH, LRTOMT, MAOB, PNMT, COMT -> Enzymatic degradation of dopamine by COMT, and Catecholamine biosynthesis
THL, DDC, TPO, TH, IL4I1 -> Tyrosine 3-monooxygenase activity, and Iodide peroxidase activity
SPR, PCBD2, SLC22A3, GCH1, PAH, TPH2, PCBD1, QDPR, GCHFR, TPH1, PTS -> Tetrahydrobiopterin metabolic process, and ACT domain
PCBD2, PAH, TPH2, PCBD1, QDPR, TPH1 -> ACT domain, and Pterin 4 alpha carbinolamine dehydratase
HRH1, LOC428525, HDC, HNMT, AOC1 -> Histamine receptors, and Histamine metabolic process
DCXR, LOC425137, LOC418170, AKR1E2, SORD, OR52R1, LOC769668, DMBT1L-2, DMBT1L, CUZD1, ANGPTL1 -> Pentose and glucuronate interconversions, and Scavenger receptor activity
AKR1E2, LOC769668, DMBT1L-2, DMBT1L, CUZD1, ANGPTL1 -> Estrogen biosynthesis, and Scavenger receptor activity
DCXR, LOC425137, LOC418170, SORD, OR52R1 -> Formation of xylulose-5-phosphate, and Estrogen biosynthesis
PEAK1, SRM, PAOX, GUCD1, ADD1, SMOX, ODC1, DOHH, SMS, SAT1, EIF5A, ADI1, ADD2, AZIN1, ANK3, APIP, MRI1, ENOPH1, OAZ1, OAZ2, BFSP2, AMD1, TMEM108, DMTN, EPB41, ADD3, TMOD4, ANK1, DHPS -> Mixed, incl. Polyamine metabolic process, and Methionine biosynthesis
GUCD1, ADD1, ADI1, ADD2, ANK3, APIP, MRI1, ENOPH1, DMTN, EPB41, ADD3, ANK1 -> Mixed, incl. Methionine biosynthesis, and Class II Aldolase and Adducin N-terminal domain
ADD1, ADD2, DMTN, EPB41, ANK1 -> Class II Aldolase and Adducin N-terminal domain, and SAB domain
PEAK1, SRM, PAOX, SMOX, ODC1, DOHH, SMS, SAT1, EIF5A, AZIN1, OAZ1, OAZ2, AMD1, DHPS -> Polyamine metabolic process, and Hypusine synthesis from eIF5A-lysine
SRM, PAOX, SMOX, SMS, SAT1, AMD1 -> Spermine metabolic process, and Polyamine binding
SUMF2, TLCD1, DHRS7B, ARSI, SGSH, GATD3AL2, IDS, PNPLA8, PDK4, GNS, HGSNAT, CMBL, IDUA, DIPK2B, ARSB, SAYSD1, NAGLU, MCRIP1, LOC428499, ARSK, DHRS7C, ARSG, GALNS, SULF1, GLRX2, DIPK1A, ARSA, SUMF1, WNK4, GUSB, CNTD1, CBR3, ENSGALP00000065650, HSD11B1a, THAP5, HYAL6, ENSGALP00000067845, ENSGALP00000071543, ENSGALP00000072609, FAM160B1, RIMBP2 -> Mixed, incl. Sulfuric ester hydrolase activity, and Glycosaminoglycan degradation
SUMF2, TLCD1, DHRS7B, SGSH, IDS, PNPLA8, GNS, HGSNAT, IDUA, ARSB, SAYSD1, NAGLU, MCRIP1, ARSK, DHRS7C, ARSG, GALNS, SULF1, GLRX2, ARSA, SUMF1, WNK4, GUSB, CNTD1, CBR3, ENSGALP00000065650, HSD11B1a, THAP5, HYAL6, ENSGALP00000067845, ENSGALP00000071543, ENSGALP00000072609, RIMBP2 -> Mixed, incl. Sulfuric ester hydrolase activity, and Glycosaminoglycan degradation
SUMF2, SGSH, IDS, PNPLA8, GNS, HGSNAT, IDUA, ARSB, NAGLU, ARSK, ARSG, GALNS, SULF1, ARSA, SUMF1, WNK4, GUSB, CNTD1, ENSGALP00000065650, THAP5, HYAL6, ENSGALP00000067845, ENSGALP00000071543, ENSGALP00000072609 -> Sulfuric ester hydrolase activity, and Glycosaminoglycan degradation
SUMF2, SGSH, IDS, GNS, HGSNAT, IDUA, ARSB, NAGLU, ARSK, ARSG, GALNS, ARSA, SUMF1, GUSB, HYAL6 -> Glycosaminoglycan degradation, and Arylsulfatase activity
IDS, GNS, IDUA, GUSB, HYAL6 -> Glycosaminoglycan degradation
SUMF2, ARSB, ARSG, ARSA, SUMF1 -> The activation of arylsulfatases
PNPLA8, WNK4, CNTD1, THAP5, ENSGALP00000071543 -> Regulation of potassium ion import, and Linoleic acid metabolic process
TLCD1, DHRS7B, GLRX2, CBR3, HSD11B1a, RIMBP2 -> Mixed, incl. Cortisol dehydrogenase activity, and Vitamin K metabolic process
ARSI, PDK4, CMBL, DIPK2B, LOC428499, FAM160B1 -> Mixed, incl. Phospholipase/Carboxylesterase, and Histidine kinase domain
SLC25A37, NCOA4, CIAO2B, IBA57, NARFL, FTH1, NUBP1, TFRC, MMS19, HMOX2, ABCB7, ALAD, NDOR1, FLVCR1, GLRX3, GLRX5, ABCB10, SLC11A1, ISCA1, UROS, FBXL5, CPOX, LOC771085, ISCA2, HMOX1, FXN, FTL, FECH, SLC25A39, BLVRA, ABCB6, HMBS, SLC40A1, ALAS1, HEPH, SLC25A38, NFS1, CIAPIN1, CYBRD1, CCNF, CP, SLC22A4, STEAP3, IREB2, UROD, YAE1, TMEM14C, ENDOV-2, ORAOV1, SLC11A2, PPOX, ENSGALP00000069928, HJV, LYRM4, ENDOV, BNIP3L, CIAO1, BOLA1 -> Mixed, incl. Iron-sulfur cluster assembly, and Heme metabolic process
SLC25A37, NCOA4, FTH1, TFRC, HMOX2, ALAD, FLVCR1, ABCB10, SLC11A1, UROS, FBXL5, CPOX, LOC771085, HMOX1, FTL, FECH, BLVRA, ABCB6, HMBS, SLC40A1, ALAS1, HEPH, SLC25A38, CYBRD1, CCNF, CP, STEAP3, IREB2, UROD, ENDOV-2, SLC11A2, PPOX, ENSGALP00000069928, HJV, ENDOV, BNIP3L -> Heme metabolic process, and Iron ion transport
HMOX2, ALAD, FLVCR1, UROS, CPOX, HMOX1, FECH, BLVRA, ABCB6, HMBS, SLC40A1, ALAS1, HEPH, SLC25A38, CP, UROD, ENDOV-2, PPOX, ENSGALP00000069928, ENDOV -> Porphyrin and chlorophyll metabolism, and Heme transport
ALAD, FLVCR1, UROS, CPOX, FECH, ABCB6, HMBS, ALAS1, SLC25A38, UROD, PPOX, ENSGALP00000069928, ENDOV -> Protoporphyrinogen IX biosynthetic process, and Heme transport
ALAD, UROS, CPOX, FECH, HMBS, UROD, PPOX -> Heme biosynthesis
HMOX2, HMOX1, BLVRA, SLC40A1, HEPH, CP -> Heme catabolic process, and Multicopper oxidase
NCOA4, FTH1, TFRC, SLC11A1, FBXL5, LOC771085, FTL, CYBRD1, CCNF, STEAP3, IREB2, SLC11A2, HJV, BNIP3L -> Cellular iron ion homeostasis, and TP53 Regulates Transcription of Genes Involved in Cytochrome C Release
NCOA4, FTH1, SLC11A1, FBXL5, FTL, IREB2, SLC11A2 -> Mixed, incl. Ferritin, and Cadmium ion homeostasis
CIAO2B, IBA57, NARFL, NUBP1, MMS19, ABCB7, NDOR1, GLRX3, GLRX5, ISCA1, ISCA2, FXN, SLC25A39, NFS1, CIAPIN1, SLC22A4, YAE1, TMEM14C, ORAOV1, LYRM4, CIAO1, BOLA1 -> Iron-sulfur cluster assembly, and Essential protein Yae1, N terminal
RPL12, RPS29, RPL37, RPL39L, RPS27A, RPL5, RPS4Y1, RPS16, UBA52, RPS28 -> Mixed, incl. rRNA-binding, and Zinc-binding ribosomal protein
CIAO2B, IBA57, NARFL, NUBP1, MMS19, ABCB7, NDOR1, GLRX3, GLRX5, ISCA1, ISCA2, FXN, NFS1, CIAPIN1, LYRM4, CIAO1, BOLA1 -> Iron-sulfur cluster assembly
IBA57, ABCB7, NDOR1, GLRX3, GLRX5, ISCA1, ISCA2, FXN, NFS1, CIAPIN1, LYRM4, BOLA1 -> Iron-sulfur cluster assembly
IBA57, ABCB7, GLRX5, ISCA1, ISCA2 -> Iron-sulphur cluster biosynthesis, and Protein maturation by [2Fe-2S] cluster transfer
CIAO2B, NARFL, NUBP1, MMS19, CIAO1 -> MMXD complex, and Iron hydrogenase small subunit
ATOX1, SLC30A4, SLC39A10, ATP7A, SLC30A6, MT3, ATP7B, SLC30A7, SLC30A10, MT4, SLC30A9, SLC39A14, CUTC, SLC39A11, SLC30A5, CCS, SLC39A9, ENSGALP00000067603, SLC39A13, SLC39A12 -> Zinc ion transport, and Heavy-metal-associated domain
SLC30A4, SLC39A10, SLC30A6, SLC30A7, SLC30A10, SLC30A9, SLC39A14, SLC39A11, SLC30A5, SLC39A9, SLC39A13, SLC39A12 -> Zinc ion transport
